Pentose and glucuronate interconversions - Xanthomonas prunicola
KEGG pathway xpr00040
Organism: Xanthomonas prunicola (Prokaryotes > Bacteria > other Gammaproteobacteria > Xanthomonas)
Derived from the reference map by orthology, which does not show that the pathway is active here.
Class: Metabolism > Carbohydrate metabolism

Pectin degradation (module M00081, partly present)
(1) Pectin => Pectate. Pectin + n H2O <=> n Methanol + Pectate (R02362, EC 3.1.1.11). Catalysed by pectinesterase: MUG10_19705.
(2) Pectate => Digalacturonate. Pectate + H2O <=> Digalacturonate + Pectate (R02360, EC 3.2.1.15). Catalysed by polygalacturonase: MUG10_19700, MUG10_06845.
(3) Digalacturonate => D-Galacturonate. Reaction R07413. No gene is listed for this step.

Further reactions
  UDP-glucose <=> UDP-glucuronate. UDP-glucose + H2O + 2 NAD+ <=> UDP-glucuronate + 2 NADH + 2 H+ (R00286, EC 1.1.1.22). Catalysed by UDPglucose 6-dehydrogenase: MUG10_01655.
  D-Xylulose <=> D-Xylulose 5-phosphate. ATP + D-Xylulose <=> ADP + D-Xylulose 5-phosphate (R01639, EC 2.7.1.17). Catalysed by xylulokinase: xylB (MUG10_00100).
  D-Glucose 1-phosphate => UDP-glucose. UTP + D-Glucose 1-phosphate <=> Diphosphate + UDP-glucose (R00289, EC 2.7.7.9). Catalysed by UTP--glucose-1-phosphate uridylyltransferase: galU (MUG10_20115).
  D-Glucuronate <=> D-Fructuronate (R01482, EC 5.3.1.12). Catalysed by glucuronate isomerase: uxaC (MUG10_11020).
  D-Mannonate <=> 2-Dehydro-3-deoxy-D-gluconate. D-Mannonate <=> 2-Dehydro-3-deoxy-D-gluconate + H2O (R05606, EC 4.2.1.8). Catalysed by mannonate dehydratase: MUG10_11095.
  D-Galacturonate <=> D-Tagaturonate (R01983, EC 5.3.1.12). Catalysed by glucuronate isomerase: uxaC.
  2,5-Dioxopentanoate => 2-Oxoglutarate. 2,5-Dioxopentanoate + NADP+ + H2O <=> 2-Oxoglutarate + NADPH + H+ (R00264, EC 1.2.1.26). Catalysed by 2,5-dioxopentanoate dehydrogenase: MUG10_15075, MUG10_18925.
  Pectate => D-Galacturonate. Pectate + H2O <=> D-Galacturonate + Pectate (R01982, EC 3.2.1.15). Catalysed by polygalacturonase: MUG10_19700, MUG10_06845.
  Pectate => 4-(4-Deoxy-alpha-D-gluc-4-enuronosyl)-D-galacturonate. Pectate <=> 4-(4-Deoxy-alpha-D-gluc-4-enuronosyl)-D-galacturonate + Pectate (R02361, EC 4.2.2.2). Catalysed by pectate lyase: MUG10_14110, MUG10_16930.
  5-Dehydro-4-deoxy-D-glucuronate <=> (4S)-4,6-Dihydroxy-2,5-dioxohexanoate (R04383, EC 5.3.1.17). Catalysed by 4-deoxy-L-threo-5-hexosulose-uronate ketol-isomerase: kduI (MUG10_09495).
  2-Dehydro-3-deoxy-D-gluconate <=> (4S)-4,6-Dihydroxy-2,5-dioxohexanoate. 2-Dehydro-3-deoxy-D-gluconate + NAD+ <=> (4S)-4,6-Dihydroxy-2,5-dioxohexanoate + NADH + H+ (R01542, EC 1.1.1.127). Catalysed by 2-dehydro-3-deoxy-D-gluconate 5-dehydrogenase: kduD (MUG10_09490).
  D-Ribulose 5-phosphate <=> D-Xylulose 5-phosphate (R01529, EC 5.1.3.1). Catalysed by ribulose-phosphate 3-epimerase: rpe (MUG10_07905).
  D-Ribulose <=> D-Ribulose 5-phosphate. ATP + D-Ribulose <=> ADP + D-Ribulose 5-phosphate (R01526, EC 2.7.1.47). Catalysed by D-ribulokinase: MUG10_15015.
